Organism: Homo sapiens

Components:
DDI2 (Protein DDI1 homolog 2, UniProt Q5TDH0)
CPXCR1 (CPX chromosomal region candidate gene 1 protein, UniProt Q8N123)
NRIP3 (Nuclear receptor-interacting protein 3, UniProt Q9NQ35)

hu.MAP: huMAP3_02353.1
Evidence: machine learning method evidence used in automatic assertion (ECO:0008004)

Complex: Predicted complex CPXCR1-DDI2-NRIP3
Complex Portal accession: CPX-16786